Pathway: Galactose metabolism - Eurypyga helias (sunbittern)
KEGG pathway ehs00052
Organism: Eurypyga helias (sunbittern) (Eukaryotes > Animals > Birds > other Neoaves)
Genes are placed on KEGG's reference pathway by orthology. The organism may not use every step.
Class: Metabolism > Carbohydrate metabolism

## Galactose degradation, Leloir pathway, galactose => alpha-D-glucose-1P (module M00632, partly present)
(1) D-Galactose <=> alpha-D-Galactose (R10619, EC 5.1.3.3). Catalysed by aldose 1-epimerase: GALM (104503386).
(2) alpha-D-Galactose => alpha-D-Galactose 1-phosphate. ATP + alpha-D-Galactose <=> ADP + alpha-D-Galactose 1-phosphate (R01092, EC 2.7.1.6). Catalysed by galactokinase: GALK1 (104502846).
(3) alpha-D-Galactose 1-phosphate + UDP-glucose <=> UDP-alpha-D-galactose + D-Glucose 1-phosphate. Reaction R00955. No gene is listed for this step.
(4) UDP-alpha-D-galactose <=> UDP-glucose. UDP-glucose <=> UDP-alpha-D-galactose (R00291, EC 5.1.3.2). Catalysed by UDP-glucose 4-epimerase: GALE (104512135).

## Further reactions
  D-Galactose <=> Galactitol. D-Galactose + NADH + H+ <=> Galactitol + NAD+ (R01093, EC 1.1.1.21). Catalysed by aldehyde reductase: 104502953, 104503450, 104504983, 104507533.
  D-Tagatose 6-phosphate <=> D-Tagatose 1,6-bisphosphate. D-Tagatose 6-phosphate + ATP <=> D-Tagatose 1,6-bisphosphate + ADP (R03236, EC 2.7.1.11). Catalysed by 6-phosphofructokinase 1: PFKP (104506621), 104517395.
  D-Tagatose 6-phosphate <=> D-Tagatose 1,6-bisphosphate. CTP + D-Tagatose 6-phosphate <=> CDP + D-Tagatose 1,6-bisphosphate (R03237, EC 2.7.1.11). Catalysed by 6-phosphofructokinase 1: PFKP, 104517395.
  D-Tagatose 6-phosphate <=> D-Tagatose 1,6-bisphosphate. UTP + D-Tagatose 6-phosphate <=> UDP + D-Tagatose 1,6-bisphosphate (R03238, EC 2.7.1.11). Catalysed by 6-phosphofructokinase 1: PFKP, 104517395.
  D-Tagatose 6-phosphate <=> D-Tagatose 1,6-bisphosphate. ITP + D-Tagatose 6-phosphate <=> IDP + D-Tagatose 1,6-bisphosphate (R03239, EC 2.7.1.11). Catalysed by 6-phosphofructokinase 1: PFKP, 104517395.
  D-Galactose <=> Galactitol. D-Galactose + NADPH + H+ <=> Galactitol + NADP+ (R01095, EC 1.1.1.21). Catalysed by aldehyde reductase: 104502953, 104503450, 104504983, 104507533.
  Lactose => alpha-D-Glucose + D-Galactose. Lactose + H2O <=> alpha-D-Glucose + D-Galactose (R01678, EC 3.2.1.108, 3.2.1.23). Catalysed by lactase-phlorizin hydrolase: LCT (104506311); beta-galactosidase: GLB1 (104503838).
  alpha-D-Glucose <=> alpha-D-Glucose 6-phosphate. ATP + alpha-D-Glucose <=> ADP + alpha-D-Glucose 6-phosphate (R01786, EC 2.7.1.1). Catalysed by hexokinase: HKDC1 (104503874), 104509913, 104512155.
  alpha-D-Glucose 6-phosphate <=> alpha-D-Glucose. alpha-D-Glucose 6-phosphate + H2O <=> alpha-D-Glucose + Orthophosphate (R01788, EC 3.1.3.9). Catalysed by glucose-6-phosphatase: G6PC2 (104512504).
  Sucrose => D-Glucose + D-Fructose. Sucrose + H2O <=> D-Fructose + D-Glucose (R00801, EC 3.2.1.20). Catalysed by alpha-glucosidase: 104508800; lysosomal alpha-glucosidase: GAA (104509252); neutral alpha-glucosidase C: GANC (104515388).
  D-Glucose 1-phosphate <=> UDP-glucose. UTP + D-Glucose 1-phosphate <=> Diphosphate + UDP-glucose (R00289, EC 2.7.7.9). Catalysed by UTP--glucose-1-phosphate uridylyltransferase: UGP2 (104510539).
  D-Glucose 1-phosphate <=> alpha-D-Glucose 6-phosphate (R00959, EC 5.4.2.2). Catalysed by phosphoglucomutase: PGM1 (104508549); phosphoglucomutase / phosphopentomutase: PGM2 (104504339).

## Compounds on the reference map, across all species
UDP-glucose; D-Glucose; UDP-alpha-D-galactose; D-Fructose 6-phosphate; Sucrose; D-Fructose; D-Glucose 1-phosphate; Glycerone phosphate; Glycerol; D-Glyceraldehyde 3-phosphate; D-Galactose; myo-Inositol; D-Mannose; Lactose; alpha-D-Glucose; alpha-D-Galactose 1-phosphate; Raffinose; D-Glyceraldehyde; alpha-D-Glucose 6-phosphate; D-Sorbitol; D-Tagatose; D-Galactonate; alpha-D-Galactose; D-Tagatose 6-phosphate; D-Galactose 6-phosphate; N-Acetyl-D-galactosamine; 2-Dehydro-3-deoxy-D-galactonate; alpha-D-Galactosyl-(1->3)-1D-myo-inositol; 2-Dehydro-3-deoxy-6-phospho-D-galactonate; Stachyose; Galactitol; D-Galactosamine; D-Galactono-1,5-lactone; D-Galactono-1,4-lactone; UDP-alpha-D-galactofuranose; D-Tagatose 1,6-bisphosphate; Lactose 6'-phosphate; Melibiitol; Epimelibiose; 3-beta-D-Galactosyl-sn-glycerol; Melibiose; D-Gal alpha 1->6D-Gal alpha 1->6D-Glucose; Galactan; Galactitol 1-phosphate; N-Acetyl-D-galactosamine 6-phosphate; D-Galactosamine 6-phosphate

## Related pathways
  Glycolysis / Gluconeogenesis; Pentose phosphate pathway; Pentose and glucuronate interconversions; Fructose and mannose metabolism; Amino sugar and nucleotide sugar metabolism
